L-leucine degradation in Cucumis sativus

Class: Amino-acid degradation. Proteins placed by automatic annotation (unreviewed entries).

Sub-pathway: (S)-3-hydroxy-3-methylglutaryl-CoA from 3-isovaleryl-CoA
Step 2 of 3: methylcrotonoyl-CoA carboxylase (EC 6.4.1.4). Genes: Csa_7G073600 (A0A0A0K4Q8)
  3-methylbut-2-enoyl-CoA + hydrogencarbonate + ATP = 3-methyl-(2E)-glutaconyl-CoA + ADP + phosphate + H(+) [RHEA:13589]
